Lipid A biosynthesis in Dehalobacter CF

Genome GCF_000305815.1 (Clostridia); 1 of 9 orthologous groups present.

- LpxD, UDP-3-O-[3-hydroxymyristoyl] glucosamine N-acyltransferase (COG1044; EC 2.3.1.191): DCF50_RS13320 (WP_015045398.1, 286 aa)
Not found in this genome: LpxA (COG1043), LpxC (COG0774), LpxB (COG0763), LpxK (COG1663), KdsA (COG2877), KdsB (COG1212), KdtA (COG1519), LpxP (COG1560)
